MapMan bin: Protein biosynthesis > organelle machinery > mitochondrial ribosome biogenesis > large ribosomal subunit proteome > component uL30m
Species: Beta vulgaris subsp. vulgaris
Database: MapMan bin assignment (MapMan store resource 534)
Identifier: 17.6.1.2.27
Parent bin: Protein biosynthesis > organelle machinery > mitochondrial ribosome biogenesis > large ribosomal subunit proteome

Genes assigned to this bin (1):
- bv5_102760_tung
